L-phenylalanine degradation in Drosophila grimshawi

Class: Amino-acid degradation. Proteins placed by automatic annotation (unreviewed entries).

Sub-pathway: acetoacetate and fumarate from L-phenylalanine
Step 2 of 6: tyrosine transaminase (EC 2.6.1.5); aromatic-amino-acid transaminase (EC 2.6.1.57). Genes: Dgri\GH12929 (Dgri_GH12929, B4JJ14)
  L-tyrosine + 2-oxoglutarate = 3-(4-hydroxyphenyl)pyruvate + L-glutamate [RHEA:15093]
Step 4 of 6: homogentisate 1,2-dioxygenase (EC 1.13.11.5). Genes: Dgri\GH10766 (Dgri_GH10766, B4JBD2)
  homogentisate + O2 = 4-maleylacetoacetate + H(+) [RHEA:15449]
Step 5 of 6: maleylacetoacetate isomerase (EC 5.2.1.2). Genes: Dgri\GH19139 (Dgri_GH19139, B4JEK6), Dgri\GH19140 (Dgri_GH19140, B4JEK7)
  4-maleylacetoacetate = 4-fumarylacetoacetate [RHEA:14817]
Step 5 of 6: maleylacetoacetate isomerase (EC 5.2.1.2); glutathione transferase (EC 2.5.1.18). Genes: Dgri\GH19138 (Dgri_GH19138, B4JEK5)
  4-maleylacetoacetate = 4-fumarylacetoacetate [RHEA:14817]
  RX + glutathione = an S-substituted glutathione + a halide anion + H(+) [RHEA:16437]
Step 6 of 6: fumarylacetoacetase (EC 3.7.1.2). Genes: Dgri\GH17004 (Dgri_GH17004, B4IYX4)
  4-fumarylacetoacetate + H2O = acetoacetate + fumarate + H(+) [RHEA:10244]
